Protein homeostasis > proteolysis > metallopeptidase activities > M10-class metalloprotease (Matrixin)
Acer truncatum, MapMan bin assignment (PLAZA 5.0)

Identifier: 19.4.5.3
Parent bin: Protein homeostasis > proteolysis > metallopeptidase activities

Genes assigned to this bin (18):
Atru.chr10.1004, Atru.chr10.1179, Atru.chr10.1560, Atru.chr10.984, Atru.chr10.993, Atru.chr10.998, Atru.chr11.1942, Atru.chr11.1943, Atru.chr11.1945, Atru.chr12.936, Atru.chr12.937, Atru.chr12.938, Atru.chr12.942, Atru.chr12.943, Atru.chr5.212, Atru.chr8.1622, Atru.chr8.2600, Atru.chr9.1303
